Protein biosynthesis > translation initiation > eIF2A-eIF5B initiator tRNA carrier complex > component eIF2A
Oryza brachyantha, MapMan bin assignment (PLAZA 5.0)

Identifier: 17.4.3.1
Parent bin: Protein biosynthesis > translation initiation > eIF2A-eIF5B initiator tRNA carrier complex

Genes assigned to this bin (1):
- LOC102700304 (eukaryotic translation initiation factor 2A)
